A KEGG organism pathway
Organism: Ketogulonicigenium robustum (Prokaryotes > Bacteria > Alphaproteobacteria > Ketogulonicigenium)
Projected from a reference pathway through KEGG orthologs, so not all of it need apply to this organism.

Interactions and regulation (reference wiring, genes placed by orthology):
  iscS activates sseA.
  moaD activates moaE.

Genes:
  iscS (BVG79_01045): cysteine desulfurase [K04487; EC 2.8.1.7]
  sseA (BVG79_00056): thiosulfate/3-mercaptopyruvate sulfurtransferase [K01011; EC 2.8.1.1, 2.8.1.2]
  sseA (BVG79_00082): thiosulfate/3-mercaptopyruvate sulfurtransferase [K01011; EC 2.8.1.1, 2.8.1.2]
  sseA (BVG79_00329): thiosulfate/3-mercaptopyruvate sulfurtransferase [K01011; EC 2.8.1.1, 2.8.1.2]
  sseA (BVG79_02158): thiosulfate/3-mercaptopyruvate sulfurtransferase [K01011; EC 2.8.1.1, 2.8.1.2]
  sseA (BVG79_p1000126): thiosulfate/3-mercaptopyruvate sulfurtransferase [K01011; EC 2.8.1.1, 2.8.1.2]
  trmU (BVG79_01006): tRNA-uridine 2-sulfurtransferase [K00566; EC 2.8.1.13]
  moaE (BVG79_00372): molybdopterin synthase catalytic subunit [K03635; EC 2.8.1.12]
  moaA (BVG79_01440): molybdenum cofactor biosynthesis protein A [K03639; EC 4.1.99.22]
  moaD (BVG79_00371): molybdopterin synthase sulfur carrier subunit [K03636]
  moaC (BVG79_00862): molybdenum cofactor biosynthesis protein C [K03637; EC 4.6.1.17]
  moaB (BVG79_00218): molybdenum cofactor biosynthesis protein B [K03638; EC 2.7.7.75]

Name of this pathway: Sulfur relay system - Ketogulonicigenium robustum
KEGG pathway kro04122
Class: Genetic Information Processing > Folding, sorting and degradation
